Glyoxylate and dicarboxylate metabolism - Brucella intermedia
KEGG pathway oin00630
Organism: Brucella intermedia (Prokaryotes > Bacteria > Alphaproteobacteria > Brucella)
Projected from a reference pathway through KEGG orthologs, so not all of it need apply to this organism.
Class: Metabolism > Carbohydrate metabolism

Glyoxylate cycle (module M00012, complete in this genome):
1. Acetyl-CoA + Oxaloacetate <=> Citrate. Citrate + CoA <=> Acetyl-CoA + H2O + Oxaloacetate (R00351, EC 2.3.3.1). Catalysed by citrate synthase: IAR37_09300, IAR37_09305, gltA (IAR37_09610).
2. Citrate <=> cis-Aconitate. Citrate <=> cis-Aconitate + H2O (R01325, EC 4.2.1.3). Catalysed by aconitate hydratase A / 2-methylisocitrate dehydratase: acnA (IAR37_03205).
3. cis-Aconitate <=> Isocitrate. Isocitrate <=> cis-Aconitate + H2O (R01900, EC 4.2.1.3). Catalysed by aconitate hydratase A / 2-methylisocitrate dehydratase: acnA.
4. Isocitrate => Glyoxylate. Isocitrate <=> Succinate + Glyoxylate (R00479, EC 4.1.3.1). Catalysed by isocitrate/methylisocitrate lyase: aceA (IAR37_16195).
5. Acetyl-CoA + Glyoxylate <=> (S)-Malate. (S)-Malate + CoA <=> Acetyl-CoA + H2O + Glyoxylate (R00472, EC 2.3.3.9). Catalysed by malate synthase: IAR37_13065.
6. (S)-Malate <=> Oxaloacetate. (S)-Malate + NAD+ <=> Oxaloacetate + NADH + H+ (R00342, EC 1.1.1.37). Catalysed by malate dehydrogenase: mdh (IAR37_01550).

Propanoyl-CoA metabolism, propanoyl-CoA => succinyl-CoA (module M00741, complete in this genome):
1. Propanoyl-CoA => (S)-Methylmalonyl-CoA. ATP + Propanoyl-CoA + HCO3- <=> ADP + Orthophosphate + (S)-Methylmalonyl-CoA (R01859, EC 6.4.1.3). Catalysed by propionyl-CoA carboxylase alpha subunit: IAR37_09800; propionyl-CoA carboxylase beta subunit: IAR37_09795.
2. (S)-Methylmalonyl-CoA => (R)-Methylmalonyl-CoA. (R)-Methylmalonyl-CoA <=> (S)-Methylmalonyl-CoA (R02765, EC 5.1.99.1). Catalysed by methylmalonyl-CoA/ethylmalonyl-CoA epimerase: mce (IAR37_07495).
3. (R)-Methylmalonyl-CoA <=> Succinyl-CoA (R00833, EC 5.4.99.2). Catalysed by methylmalonyl-CoA mutase: scpA (IAR37_09805).

Further reactions:
  Acetyl-CoA => Acetoacetyl-CoA. 2 Acetyl-CoA <=> CoA + Acetoacetyl-CoA (R00238, EC 2.3.1.9). Catalysed by acetyl-CoA C-acetyltransferase: IAR37_00505, IAR37_15590, IAR37_15990.
  (2S)-Ethylmalonyl-CoA <=> (2R)-Ethylmalonyl-CoA (R09979, EC 5.1.99.1). Catalysed by methylmalonyl-CoA/ethylmalonyl-CoA epimerase: mce.
  2-Phosphoglycolate => Glycolate. 2-Phosphoglycolate + H2O <=> Glycolate + Orthophosphate (R01334, EC 3.1.3.18). Catalysed by phosphoglycolate phosphatase: IAR37_04535, IAR37_09360, IAR37_09390.
  Glycolate + Oxygen <=> Glyoxylate + Hydrogen peroxide (R00475, EC 1.1.3.15). Catalysed by glycolate dehydrogenase FAD-linked subunit: IAR37_20135; glycolate dehydrogenase FAD-binding subunit: glcE (IAR37_20130); glycolate dehydrogenase iron-sulfur subunit: glcF (IAR37_20125).
  Hydrogen peroxide => Oxygen. 2 Hydrogen peroxide <=> Oxygen + 2 H2O (R00009, EC 1.11.1.6). Catalysed by catalase: IAR37_13555, IAR37_19920.
  Glycine => L-Serine. 5,10-Methylenetetrahydrofolate + Glycine + H2O <=> Tetrahydrofolate + L-Serine (R00945, EC 2.1.2.1). Catalysed by glycine hydroxymethyltransferase: IAR37_06910.
  Hydroxypyruvate => D-Glycerate. D-Glycerate + NAD+ <=> Hydroxypyruvate + NADH + H+ (R01388, EC 1.1.1.26). Catalysed by glyoxylate reductase: IAR37_02595.
  Glycine => Ammonia. Glycine + Tetrahydrofolate + NAD+ <=> 5,10-Methylenetetrahydrofolate + Ammonia + CO2 + NADH + H+ (R01221, EC 1.4.1.27). Catalysed by glycine cleavage system P protein (glycine dehydrogenase): gcvP (IAR37_17005); dihydrolipoyl dehydrogenase: IAR37_01510, lpdA (IAR37_09500), lpdA (IAR37_18490); glycine cleavage system T protein (aminomethyltransferase): gcvT (IAR37_16995); glycine cleavage system H protein: gcvH (IAR37_17000).
  Glyoxylate => 2-Hydroxy-3-oxopropanoate. 2 Glyoxylate <=> 2-Hydroxy-3-oxopropanoate + CO2 (R00013, EC 4.1.1.47). Catalysed by tartronate-semialdehyde synthase: gcl (IAR37_04985).
  Formate <=> CO2. Formate + NAD+ <=> H+ + CO2 + NADH (R00519, EC 1.17.1.9). Catalysed by formate dehydrogenase major subunit: fdnG (IAR37_20825); formate dehydrogenase iron-sulfur subunit: fdxH (IAR37_20820); formate dehydrogenase subunit gamma: IAR37_20815.
  Glycolate => Glyoxylate. Glycolate + Acceptor <=> Glyoxylate + Reduced acceptor (R00476, EC 1.1.99.14). Catalysed by glycolate dehydrogenase FAD-linked subunit: IAR37_20135; glycolate dehydrogenase FAD-binding subunit: glcE; glycolate dehydrogenase iron-sulfur subunit: glcF.
  Glycolate <=> Glyoxylate. Glycolate + NAD+ <=> Glyoxylate + NADH + H+ (R00717, EC 1.1.1.26). Catalysed by glyoxylate reductase: IAR37_02595.
  L-Glutamate => L-Glutamine. ATP + L-Glutamate + Ammonia <=> ADP + Orthophosphate + L-Glutamine (R00253, EC 6.3.1.2). Catalysed by glutamine synthetase: glnA (IAR37_09380), IAR37_15190, IAR37_16180, IAR37_16915.
  Hydroxypyruvate <=> 2-Hydroxy-3-oxopropanoate (R01394, EC 5.3.1.22). Catalysed by hydroxypyruvate isomerase: hyi (IAR37_04990).
  D-Glycerate <=> 2-Hydroxy-3-oxopropanoate. D-Glycerate + NAD+ <=> 2-Hydroxy-3-oxopropanoate + NADH + H+ (R01745, EC 1.1.1.60). Catalysed by 2-hydroxy-3-oxopropionate reductase: IAR37_04995, IAR37_17505, IAR37_21400.
  D-Glycerate <=> 2-Hydroxy-3-oxopropanoate. D-Glycerate + NADP+ <=> 2-Hydroxy-3-oxopropanoate + NADPH + H+ (R01747, EC 1.1.1.60). Catalysed by 2-hydroxy-3-oxopropionate reductase: IAR37_04995, IAR37_17505, IAR37_21400.
  D-Glycerate => 2-Phospho-D-glycerate. D-Glycerate + ATP <=> 2-Phospho-D-glycerate + ADP (R08572, EC 2.7.1.165). Catalysed by glycerate 2-kinase: IAR37_05000.
  Acetate => Acetyl-CoA. ATP + Acetate + CoA <=> AMP + Diphosphate + Acetyl-CoA (R00235, EC 6.2.1.1). Catalysed by acetyl-CoA synthetase: acs (IAR37_00690), IAR37_15600.
  4-Hydroxy-2-oxoglutarate <=> Pyruvate + Glyoxylate (R00470, EC 4.1.3.42). Catalysed by 2-dehydro-3-deoxyphosphogluconate aldolase / (4S)-4-hydroxy-2-oxoglutarate aldolase: IAR37_14650.
  N-Formylderivatives => Formate. Formamide + H2O <=> Formate + Ammonia (R00524, EC 3.5.1.49). Catalysed by formamidase: IAR37_13580.
  N-Formylderivatives => Formate. N-Formyl-L-glutamate + H2O <=> Formate + L-Glutamate (R00525, EC 3.5.1.68). Catalysed by N-formylglutamate deformylase: hutG (IAR37_12260).
  N-Formylderivatives => Formate. 10-Formyltetrahydrofolate + H2O <=> Formate + Tetrahydrofolate (R00944, EC 3.5.1.10). Catalysed by formyltetrahydrofolate deformylase: purU (IAR37_12150), purU (IAR37_13395).

Other genes on the map:
  IAR37_02735: glyoxylate/hydroxypyruvate reductase
  IAR37_21545: glyoxylate/hydroxypyruvate reductase

Modules complete in this genome:
  Glyoxylate cycle (M00012)
  Propanoyl-CoA metabolism, propanoyl-CoA => succinyl-CoA (M00741)
  Glycine cleavage system (M00621)
